# Pentose and glucuronate interconversions - Prionailurus bengalensis (leopard cat)
KEGG pathway pbg00040
Organism: Prionailurus bengalensis (leopard cat) (Eukaryotes > Animals > Mammals > Carnivora)
Projected from a reference pathway through KEGG orthologs, so not all of it need apply to this organism.
Class: Metabolism > Carbohydrate metabolism

Glucuronate pathway (uronate pathway) (module M00014, complete in this genome):
Step 1: UDP-glucose <=> UDP-glucuronate. UDP-glucose + H2O + 2 NAD+ <=> UDP-glucuronate + 2 NADH + 2 H+ (R00286, EC 1.1.1.22). Catalysed by UDPglucose 6-dehydrogenase: UGDH (122466913).
Step 2: UDP-glucuronate <=> beta-D-Glucuronoside. UDP-glucuronate + ROH <=> UDP + beta-D-Glucuronoside (R01383, EC 2.4.1.17). Catalysed by glucuronosyltransferase: 122478835, 122478837, 122481934.
Step 3: beta-D-Glucuronoside => D-Glucuronate. H2O + beta-D-Glucuronoside <=> D-Glucuronate + Alcohol (R01478, EC 3.2.1.31). Catalysed by beta-glucuronidase: GUSB (122471385); klotho: KL (122481274).
Step 4: D-Glucuronate <=> L-Gulonate. L-Gulonate + NADP+ <=> D-Glucuronate + NADPH + H+ (R01481, EC 1.1.1.2). Catalysed by alcohol dehydrogenase (NADP+): AKR1A1 (122480429).
Step 5: L-Gulonate <=> 3-Dehydro-L-gulonate. L-Gulonate + NAD+ <=> 3-Dehydro-L-gulonate + NADH + H+ (R02640, EC 1.1.1.45). Catalysed by L-gulonate 3-dehydrogenase: CRYL1 (122480396).
Step 6: 3-Dehydro-L-gulonate <=> L-Xylulose. Reaction R01905. No gene is listed for this step.
Step 7: L-Xylulose <=> Xylitol. Xylitol + NADP+ <=> L-Xylulose + NADPH + H+ (R01904, EC 1.1.1.10). Catalysed by L-xylulose reductase: DCXR (122485972).
Step 8: Xylitol <=> D-Xylulose. Xylitol + NAD+ <=> D-Xylulose + NADH + H+ (R01896, EC 1.1.1.14). Catalysed by L-iditol 2-dehydrogenase: SORD (122468702).
Step 9: D-Xylulose <=> D-Xylulose 5-phosphate. ATP + D-Xylulose <=> ADP + D-Xylulose 5-phosphate (R01639, EC 2.7.1.17). Catalysed by xylulokinase: XYLB (122492150).

Further reactions:
D-Glucose 1-phosphate => UDP-glucose. UTP + D-Glucose 1-phosphate <=> Diphosphate + UDP-glucose (R00289, EC 2.7.7.9). Catalysed by UTP--glucose-1-phosphate uridylyltransferase: UGP2 (122496906).
Xylitol <=> D-Xylose. Xylitol + NADP+ <=> D-Xylose + NADPH + H+ (R01431, EC 1.1.1.21). Catalysed by aldehyde reductase: AKR1B1 (122488304).
D-Xylose => D-Xylonolactone. D-Xylose + NADP+ <=> D-Xylonolactone + NADPH + H+ (R01430, EC 1.1.1.179). Catalysed by dihydrodiol dehydrogenase / D-xylose 1-dehydrogenase (NADP): DHDH (122494845).
D-Ribulose 5-phosphate <=> D-Xylulose 5-phosphate (R01529, EC 5.1.3.1). Catalysed by ribulose-phosphate 3-epimerase: RPE (122481719).
D-Ribulose <=> D-Ribulose 5-phosphate. ATP + D-Ribulose <=> ADP + D-Ribulose 5-phosphate (R01526, EC 2.7.1.47). Catalysed by D-ribulokinase: FGGY (122480570).
L-Arabitol <=> L-Arabinose. L-Arabitol + NAD+ <=> L-Arabinose + NADH + H+ (R01758, EC 1.1.1.21). Catalysed by aldehyde reductase: AKR1B1.
L-Arabitol <=> L-Arabinose. L-Arabitol + NADP+ <=> L-Arabinose + NADPH + H+ (R01759, EC 1.1.1.21). Catalysed by aldehyde reductase: AKR1B1.
D-Ribitol 5-phosphate <=> CDP-ribitol. CTP + D-Ribitol 5-phosphate <=> Diphosphate + CDP-ribitol (R02921, EC 2.7.7.40). Catalysed by D-ribitol-5-phosphate cytidylyltransferase: CRPPA (122487954).

Modules complete in this genome:
Ascorbate biosynthesis, animals, glucose-1P => ascorbate (M00129)
Glucuronate pathway (uronate pathway) (M00014)
